Galactose metabolism in Burkholderia plantarii

Class: Carbohydrate metabolism. Proteins placed by automatic annotation (unreviewed entries).

Member: UDP-glucose 4-epimerase (EC 5.1.3.2). Genes: galE (BGL_1c07330, A0A0B6RPI9)
  UDP-alpha-D-glucose = UDP-alpha-D-galactose [RHEA:22168]
